Organism: Spirosoma fluviale. Proteins placed by automatic annotation (unreviewed entries).

Sub-pathway: 3-deoxy-D-manno-octulosonate from D-ribulose 5-phosphate
Step 2 of 3: 3-deoxy-8-phosphooctulonate synthase (EC 2.5.1.55). Genes: SAMN06269250_1140 (A0A286F9I1)
  D-arabinose 5-phosphate + phosphoenolpyruvate + H2O = 3-deoxy-alpha-D-manno-2-octulosonate-8-phosphate + phosphate [RHEA:14053]

Pathway: 3-deoxy-D-manno-octulosonate biosynthesis (carbohydrate biosynthesis) in Spirosoma fluviale.
